Polypeptide chain elongation in Paenactinomyces guangxiensis

Class: Protein biosynthesis. Proteins placed by automatic annotation (unreviewed entries).

Other members. Genes: efp (H1191_11655, A0A7W1WS39)
